Riboflavin biosynthesis in Suhomyces tanzawaensis NRRL Y-17324

Class: Cofactor biosynthesis. Proteins placed by automatic annotation (unreviewed entries).

Sub-pathway: 2-hydroxy-3-oxobutyl phosphate from D-ribulose 5-phosphate
Step 1 of 1: 3,4-dihydroxy-2-butanone-4-phosphate synthase (EC 4.1.99.12). Genes: CANTADRAFT_90621 (A0A1E4SFR6)
  D-ribulose 5-phosphate = (2S)-2-hydroxy-3-oxobutyl phosphate + formate + H(+) [RHEA:18457]

Sub-pathway: riboflavin from 2-hydroxy-3-oxobutyl phosphate and 5-amino-6-(D-ribitylamino)uracil
Step 1 of 2: 6,7-dimethyl-8-ribityllumazine synthase (EC 2.5.1.78). Genes: CANTADRAFT_24374 (A0A1E4SPK7)
  (2S)-2-hydroxy-3-oxobutyl phosphate + 5-amino-6-(D-ribitylamino)uracil = 6,7-dimethyl-8-(1-D-ribityl)lumazine + phosphate + 2 H2O + H(+) [RHEA:26152]
